A KEGG organism pathway
Organism: Woronichinia naegeliana (Prokaryotes > Bacteria > Cyanobacteriota > Woronichinia)
Genes are placed on KEGG's reference pathway by orthology. The organism may not use every step.
Only part of this genome's gene assignments is listed here.

Reactions
* Indole-3-acetaldehyde => Indole-3-acetate. Indole-3-acetaldehyde + NAD+ + H2O <=> Indole-3-acetate + NADH + H+ (R02678, EC 1.2.1.3). Catalysed by aldehyde dehydrogenase (NAD+): KA717_13960.
* (Indol-3-yl)acetamide => Indole-3-acetate. (Indol-3-yl)acetamide + H2O <=> Indole-3-acetate + Ammonia (R03096, EC 3.5.1.4). Catalysed by amidase: KA717_31845.
* 2-Oxoadipate => Glutaryl-CoA. 2-Oxoadipate + CoA + NAD+ <=> Glutaryl-CoA + CO2 + NADH + H+ (R01933, EC 1.2.1.-). Catalysed by dihydrolipoyl dehydrogenase: lpdA (KA717_01605).
* Acetoacetyl-CoA => Acetyl-CoA. 2 Acetyl-CoA <=> CoA + Acetoacetyl-CoA (R00238, EC 2.3.1.9). Catalysed by acetyl-CoA C-acetyltransferase: KA717_30020.
* 5-Hydroxyindoleacetaldehyde => 5-Hydroxyindoleacetate. 5-Hydroxyindoleacetaldehyde + NAD+ + H2O <=> 5-Hydroxyindoleacetate + H+ + NADH (R04903, EC 1.2.1.3). Catalysed by aldehyde dehydrogenase (NAD+): KA717_13960.

Name of this pathway: Tryptophan metabolism - Woronichinia naegeliana
KEGG pathway wna00380
Class: Metabolism > Amino acid metabolism
